L-methionine biosynthesis via salvage pathway in Bacillus benzoevorans

Class: Amino-acid biosynthesis. Proteins placed by automatic annotation (unreviewed entries).

Sub-pathway: S-methyl-5-thio-alpha-D-ribose 1-phosphate from S-methyl-5'-thioadenosine (hydrolase route)
Step 1 of 2: adenosylhomocysteine nucleosidase (EC 3.2.2.9); methylthioadenosine nucleosidase (EC 3.2.2.16). Genes: mtnN (HNR53_002590, A0A7X0HUS3)
  S-methyl-5'-thioadenosine + H2O = 5-(methylsulfanyl)-D-ribose + adenine [RHEA:13617]
  5'-deoxyadenosine + H2O = 5-deoxy-D-ribose + adenine [RHEA:29859]
  S-adenosyl-L-homocysteine + H2O = S-(5-deoxy-D-ribos-5-yl)-L-homocysteine + adenine [RHEA:17805]
